Glyoxylate and dicarboxylate metabolism in Flavobacterium filum DSM 17961
Subsystem of EMBL GEMs Flavobacterium filum DSM 17961, a genome-scale metabolic model of Flavobacterium filum DSM 17961. It holds 4 reactions and 2 genes.
The model file names no subsystems; reactions are grouped by the subsystem or pathway that their identifiers have in BiGG, VMH, KEGG or MetaCyc, so a group may be only a fragment of its pathway.

1. Glycolate oxidase, EC 1.1.3.15
   Glycolate + O2 → Glyoxylate + Hydrogen peroxide  (cytosol)
   Genes: WP_026711539.1

2. Glyoxylate oxidase
   Glyoxylate + H2O + NAD+ → 2 H+ + NADH + Oxalate  (cytosol)

3. Serine-glyoxilate aminotransferase, EC 2.6.1.45
   Glyoxylate + L-Serine ⇌ Glycine + Hydroxypyruvate  (cytosol)

4. Glycine oxidase, EC 1.4.3.19, 1.4.3.3
   Glycine + H2O + O2 → Glyoxylate + Hydrogen peroxide + Ammonium  (cytosol)
   Genes: WP_026711909.1